Organism: Mesorhizobium loti. Proteins placed by automatic annotation (unreviewed entries).

Member: anhydro-N-acetylmuramic acid kinase (EC 2.7.1.170). Genes: anmK (AU467_17190, A0A117N4D2), anmK (C8D77_102260, A0A8E2WDY9)
  1,6-anhydro-N-acetyl-beta-muramate + ATP + H2O = N-acetyl-D-muramate 6-phosphate + ADP + H(+) [RHEA:24952]
Member: N-acetylmuramic acid 6-phosphate etherase (EC 4.2.1.126). Genes: murQ (C8D77_102266, A0A8E3B5U3)
  N-acetyl-D-muramate 6-phosphate + H2O = N-acetyl-D-glucosamine 6-phosphate + (R)-lactate [RHEA:26410]

Pathway: 1,6-anhydro-N-acetylmuramate degradation (amino-sugar metabolism) in Mesorhizobium loti.
